Pentose phosphate pathway in Aequorivita sublithincola DSM 14238

Genome GCF_000265385.1 (Bacteroidota); 3 of 8 orthologous groups present.

- Rpe, Ribulose-5-phosphate 3-epimerase (COG0036; EC 5.1.3.1): AEQSU_RS02640 (WP_014781310.1, 220 aa)
- RpiB, Ribose 5-phosphate isomerase B (COG0698; EC 5.3.1.6): AEQSU_RS06145 (WP_014781993.1, 143 aa)
- TalB, Transaldolase (COG0176; EC 2.2.1.2): AEQSU_RS12220 (WP_014783177.1, 217 aa)
Not found in this genome: Zwf (COG0364), Pgl (COG0363), Gnd (COG0362), RpiA (COG0120), TktA (COG0021)
